A KEGG organism pathway
Organism: Flavobacterium alkalisoli (Prokaryotes > Bacteria > Bacteroidota > Flavobacterium)
Derived from the reference map by orthology, which does not show that the pathway is active here.

## Reactions
- 2-Oxo-3-hydroxy-4-phosphobutanoate <=> O-Phospho-4-hydroxy-L-threonine. O-Phospho-4-hydroxy-L-threonine + 2-Oxoglutarate <=> 2-Oxo-3-hydroxy-4-phosphobutanoate + L-Glutamate (R05085, EC 2.6.1.52). Catalysed by phosphoserine aminotransferase: serC (FUA48_14205).
- 3-Amino-2-oxopropyl phosphate => Pyridoxine phosphate. 3-Amino-2-oxopropyl phosphate + 1-Deoxy-D-xylulose 5-phosphate <=> Pyridoxine phosphate + Orthophosphate + 2 H2O (R05838, EC 2.6.99.2). Catalysed by pyridoxine 5-phosphate synthase: FUA48_01710.
- Pyridoxine phosphate => Pyridoxal phosphate. Pyridoxine phosphate + Oxygen <=> Hydrogen peroxide + Pyridoxal phosphate (R00278, EC 1.4.3.5). Catalysed by pyridoxamine 5'-phosphate oxidase: pdxH (FUA48_14345).
- Pyridoxine <=> Pyridoxal. Pyridoxine + Oxygen <=> Pyridoxal + Hydrogen peroxide (R01711, EC 1.4.3.5). Catalysed by pyridoxamine 5'-phosphate oxidase: pdxH.
- Pyridoxamine phosphate => Pyridoxal phosphate. Pyridoxamine phosphate + H2O + Oxygen <=> Pyridoxal phosphate + Ammonia + Hydrogen peroxide (R00277, EC 1.4.3.5). Catalysed by pyridoxamine 5'-phosphate oxidase: pdxH.
- Pyridoxamine <=> Pyridoxal. Pyridoxamine + H2O + Oxygen <=> Pyridoxal + Ammonia + Hydrogen peroxide (R01710, EC 1.4.3.5). Catalysed by pyridoxamine 5'-phosphate oxidase: pdxH.

This pathway is Vitamin B6 metabolism - Flavobacterium alkalisoli.
KEGG pathway fak00750
Class: Metabolism > Metabolism of cofactors and vitamins
